Polypeptide chain elongation in Ramlibacter henchirensis

Class: Protein biosynthesis. Proteins placed by automatic annotation (unreviewed entries).

Other members. Genes: efp (EZ313_18545, A0A4Z0BNR0)
